NAD Metabolism in Paenibacillus glucanolyticus 5162
Subsystem of EMBL GEMs Paenibacillus glucanolyticus 5162, a genome-scale metabolic model of Paenibacillus glucanolyticus 5162. It holds 4 reactions and 3 genes.
The model file names no subsystems; reactions are grouped by the subsystem or pathway that their identifiers have in BiGG, VMH, KEGG or MetaCyc, so a group may be only a fragment of its pathway.

1. Nicotinamide ribonucleotide phosphohydrolase (NMNHYD), EC 3.1.3.5
   H2O + NMN => Phosphate + N Ribosylnicotinamide C11H15N2O5  (cytosol)
   Genes: WP_036643325.1

2. Purine nucleoside phosphorylase (PNP), EC 2.4.2.1
   Phosphate + N Ribosylnicotinamide C11H15N2O5 <=> H+ + Nicotinamide + Alpha-D-Ribose 1-phosphate  (cytosol)
   Genes: deoD or WP_036636799.1

3. Nicotinate D-ribonucleotide synthase (ATP) (NICRNS), EC 2.7.1.173
   ATP + Nicotinate D-ribonucleoside => ADP + H+ + Nicotinate D-ribonucleotide  (cytosol)
   Genes: WP_036643325.1

4. 5'-nucleotidase (NT5C), EC 3.1.3.5
   H2O + Nicotinate D-ribonucleotide => Phosphate + Nicotinate D-ribonucleoside  (cytosol)

Genes: WP_036643325.1, deoD, WP_036636799.1